Adenosylcobalamin biosynthesis in Maridesulfovibrio hydrothermalis AM13 = DSM 14728

Class: Cofactor biosynthesis. Proteins placed by automatic annotation (unreviewed entries).

Sub-pathway: cob(II)yrinate a,c-diamide from sirohydrochlorin (anaerobic route)
Step 6 of 10: cobalt-precorrin-5B (C(1))-methyltransferase (EC 2.1.1.195). Genes: cbiD (DESAM_20466, L0R7P5)
  Co-precorrin-5B + S-adenosyl-L-methionine = Co-precorrin-6A + S-adenosyl-L-homocysteine [RHEA:26285]
Step 10 of 10: cobyrinate a,c-diamide synthase (glutamine-hydrolyzing) (EC 6.3.5.11). Genes: cbiA (DESAM_20114, L0R8A4), cbiA (DESAM_20464, L0RAY9)
  cob(II)yrinate + 2 L-glutamine + 2 ATP + 2 H2O = cob(II)yrinate a,c diamide + 2 L-glutamate + 2 ADP + 2 phosphate + 2 H(+) [RHEA:26289]

Sub-pathway: adenosylcobalamin from cob(II)yrinate a,c-diamide
Step 5 of 7: adenosylcobinamide-phosphate guanylyltransferase (EC 2.7.7.62); adenosylcobinamide kinase (EC 2.7.1.156). Genes: DESAM_23169 (L0RIP2)
  adenosylcob(III)inamide phosphate + GTP + H(+) = adenosylcob(III)inamide-GDP + diphosphate [RHEA:22712]
  adenosylcob(III)inamide + GTP = adenosylcob(III)inamide phosphate + GDP + H(+) [RHEA:15765]
  adenosylcob(III)inamide + ATP = adenosylcob(III)inamide phosphate + ADP + H(+) [RHEA:15769]
Step 7 of 7: adenosylcobinamide-GDP ribazoletransferase (EC 2.7.8.26). Genes: cobS (DESAM_20860, L0RAA6)
  alpha-ribazole + adenosylcob(III)inamide-GDP = adenosylcob(III)alamin + GMP + H(+) [RHEA:16049]
  alpha-ribazole 5'-phosphate + adenosylcob(III)inamide-GDP = adenosylcob(III)alamin 5'-phosphate + GMP + H(+) [RHEA:23560]

Not placed at a step:
Member: threonine-phosphate decarboxylase (EC 4.1.1.81). Genes: cobDQ (DESAM_21023, L0R975)
  O-phospho-L-threonine + H(+) = (R)-1-aminopropan-2-yl phosphate + CO2 [RHEA:11492]
Other members. Genes: cbiC (DESAM_10086, L0R778), cbiF (DESAM_20470, L0R959), cbiH (DESAM_20145, L0RA57), DESAM_20469 (L0RAZ4), cobD (DESAM_22027, L0RC14), DESAM_21932 (L0RDC7)
